Pathway: Inositol phosphate metabolism - Gordonia rubripertincta
KEGG pathway gru00562
Organism: Gordonia rubripertincta (Prokaryotes > Bacteria > Actinomycetota > Gordonia)
Genes are placed on KEGG's reference pathway by orthology. The organism may not use every step.
Class: Metabolism > Carbohydrate metabolism

[Reactions]
  1D-myo-Inositol 3-phosphate => myo-Inositol. 1D-myo-Inositol 3-phosphate + H2O <=> myo-Inositol + Orthophosphate (R01187, EC 3.1.3.25). Catalysed by myo-inositol-1(or 4)-monophosphatase: impA (GCWB2_09815), suhB (GCWB2_14105).
  Inositol 1-phosphate => myo-Inositol. Inositol 1-phosphate + H2O <=> myo-Inositol + Orthophosphate (R01185, EC 3.1.3.25). Catalysed by myo-inositol-1(or 4)-monophosphatase: impA, suhB.
  3-Oxopropanoate => Acetyl-CoA. 3-Oxopropanoate + CoA + NAD+ <=> Acetyl-CoA + CO2 + NADH + H+ (R00705, EC 1.2.1.18, 1.2.1.27). Catalysed by malonate-semialdehyde dehydrogenase (acetylating) / methylmalonate-semialdehyde dehydrogenase: mmsA (GCWB2_19660).
  3-Oxopropanoate => Acetyl-CoA. 3-Oxopropanoate + CoA + NADP+ <=> Acetyl-CoA + CO2 + NADPH + H+ (R00706, EC 1.2.1.18). Catalysed by malonate-semialdehyde dehydrogenase (acetylating) / methylmalonate-semialdehyde dehydrogenase: mmsA.
  Glycerone phosphate => D-Glyceraldehyde 3-phosphate. D-Glyceraldehyde 3-phosphate <=> Glycerone phosphate (R01015, EC 5.3.1.1). Catalysed by triosephosphate isomerase (TIM): tpiA (GCWB2_13480).
  myo-Inositol 4-phosphate => myo-Inositol. myo-Inositol 4-phosphate + H2O <=> myo-Inositol + Orthophosphate (R01186, EC 3.1.3.25). Catalysed by myo-inositol-1(or 4)-monophosphatase: impA, suhB.
  D-Glucose 6-phosphate <=> 1D-myo-Inositol 3-phosphate (R07324, EC 5.5.1.4). Catalysed by myo-inositol-1-phosphate synthase: ino1 (GCWB2_23185).
